Organism: Actinoplanes campanulatus. Proteins placed by automatic annotation (unreviewed entries).

Sub-pathway: 3,4-dihydroxybenzoate from 3-dehydroquinate
Step 2 of 2: 3-dehydroshikimate dehydratase (EC 4.2.1.118). Genes: FHR83_000446 (A0A7W5AB54), FHR83_003573 (A0A7W5FET4)
  3-dehydroshikimate = 3,4-dihydroxybenzoate + H2O [RHEA:24848]

Pathway: 3,4-dihydroxybenzoate biosynthesis (aromatic compound metabolism) in Actinoplanes campanulatus.
